One subsystem of EMBL GEMs Thermoflexibacter ruber GEY DSM 9560, a genome-scale metabolic model of Thermoflexibacter ruber GEY DSM 9560: 3 reactions and 2 genes.
The model file names no subsystems; reactions are grouped by the subsystem or pathway that their identifiers have in BiGG, VMH, KEGG or MetaCyc, so a group may be only a fragment of its pathway.

1. DCTP deaminase, EC 3.5.4.13
   CTP + H+ + H2O => Ammonium + UTP  (cytosol)
   Genes: WP_091544195.1

2. ITP:cytidine 5'-phosphotransferase, EC 2.7.1.48
   Cytidine + ITP => CMP + H+ + IDP  (cytosol)
   Genes: WP_091543749.1

3. Uridine kinase (ITP:Uridine), EC 2.7.1.48
   ITP + Uridine => H+ + IDP + UMP  (cytosol)
   Genes: WP_091543749.1

Genes: WP_091544195.1, WP_091543749.1

Subsystem: Pyrimidine metabolism